Organism: Grimontia hollisae CIP 101886
Category: Metabolite Pathway / Metabolic
Propagated by homology from SMP0001036

Summary
Fatty acid oxidation is also known as beta-oxidation. Fatty acids are an important energy source because they are anhydrous and can be reduced. Fatty acids are good sources of energy as they yield more energy than carbohydrates. The fatty acid oxidation pathway degrades fatty acids into acetyl-CoA under anaerobic and aerobic conditions. Enzymes of this pathway can process short and long chain fatty acids. The first step in the pathway is the conversion of acyl-CoA to enoyl-CoA. The pathway continues in a cycle, each turn removing two carbon atoms from the input acyl-CoA to produce acetyl-CoA. Each turn also produces NADH.

Proteins
3-ketoacyl-CoA thiolase; Fatty acid oxidation complex subunit alpha

Genes in the diagram
menB, VHA_002635, VHA_003535, fadB, fadJ

Compounds and other labels in the diagram
(2E)-Dodecenoyl-CoA; 3-Hydroxydodecanoyl-CoA; 3-Oxododecanoyl-CoA; Acetyl-CoA; Adenosine monophosphate; Adenosine triphosphate; an oxidized electron-transfer flavoprotein ; Coenzyme A; Decanoyl-CoA; Dodecanoic acid; Fatty acid; Hydrogen Ion; Lauroyl-CoA; NAD; NADH; Reduced electron-transfer flavoprotein; Water

Reactions among these elements
1. Lauroyl-CoA + Hydrogen Ion + an oxidized electron-transfer flavoprotein  => (2E)-Dodecenoyl-CoA + Reduced electron-transfer flavoprotein

Pathway: Fatty Acid Oxidation (Laurate) (SMP0377312)